# Biosynthesis of various other secondary metabolites - Pseudomonas avellanae
KEGG pathway pavl00997
Organism: Pseudomonas avellanae (Prokaryotes > Bacteria > other Gammaproteobacteria > Pseudomonas)
The steps and any description are KEGG's general ones. This genome's genes are matched to them by orthology.
Class: Metabolism > Biosynthesis of other secondary metabolites

Reactions:
* L-Lysine => N6-Hydroxy-L-lysine. L-Lysine + Oxygen + NADPH + H+ <=> N6-Hydroxy-L-lysine + NADP+ + H2O (R00448, EC 1.14.13.59). Catalysed by lysine N6-hydroxylase: BKM03_01095.
* O-Phospho-L-serine => N-[(2S)-2-Amino-2-carboxyethyl]-L-glutamate. O-Phospho-L-serine + L-Glutamate <=> N-[(2S)-2-Amino-2-carboxyethyl]-L-glutamate + Orthophosphate (R11705, EC 2.5.1.140). Catalysed by N-(2-amino-2-carboxyethyl)-L-glutamate synthase: BKM03_14165.
* 2-[(2-Aminoethylcarbamoyl)methyl]-2-hydroxybutanedioate => 2-[(L-Alanin-3-ylcarbamoyl)methyl]-3-(2-aminoethylcarbamoyl)-2-hydroxypropanoate. ATP + 2-[(2-Aminoethylcarbamoyl)methyl]-2-hydroxybutanedioate + L-2,3-Diaminopropanoate <=> AMP + Diphosphate + 2-[(L-Alanin-3-ylcarbamoyl)methyl]-3-(2-aminoethylcarbamoyl)-2-hydroxypropanoate (R12311, EC 6.3.2.55). Catalysed by 2-[(L-alanin-3-ylcarbamoyl)methyl]-3-(2-aminoethylcarbamoyl)-2-hydroxypropanoate/diaminobutyryl-citryl-ethanolamine synthase: BKM03_14810.
* 2-[(L-Alanin-3-ylcarbamoyl)methyl]-3-(2-aminoethylcarbamoyl)-2-hydroxypropanoate => Staphyloferrin B. ATP + 2-[(L-Alanin-3-ylcarbamoyl)methyl]-3-(2-aminoethylcarbamoyl)-2-hydroxypropanoate + 2-Oxoglutarate <=> AMP + Diphosphate + Staphyloferrin B (R12312, EC 6.3.2.56). Catalysed by staphyloferrin B/achromobactin synthase: BKM03_14800.
